Pathway: Mismatch repair - Pseudothermotoga hypogea
KEGG pathway phy03430
Organism: Pseudothermotoga hypogea (Prokaryotes > Bacteria > Thermotogota > Pseudothermotoga)
Projected from a reference pathway through KEGG orthologs, so not all of it need apply to this organism.
Only part of this genome's gene assignments is listed here.
Class: Genetic Information Processing > Replication and repair

Genes:
- AJ81_10285: NAD-dependent DNA ligase LigA [K01972; EC 6.5.1.2]
- AJ81_01965: DNA-directed DNA polymerase [K02337; EC 2.7.7.7]
- AJ81_00365: DNA polymerase III subunit beta [K02338; EC 2.7.7.7]
- AJ81_07310: hypothetical protein [K02340; EC 2.7.7.7]
- AJ81_09920: DNA polymerase III subunit epsilon [K02342; EC 2.7.7.7]
- AJ81_02035: DNA polymerase III subunit gamma/tau [K02343; EC 2.7.7.7]
- AJ81_09595: hypothetical protein [K02343; EC 2.7.7.7]
- AJ81_10205: DNA mismatch repair protein MutL [K03572]
- AJ81_03595: exodeoxyribonuclease VII large subunit [K03601; EC 3.1.11.6]
- AJ81_03590: exodeoxyribonuclease VII small subunit [K03602; EC 3.1.11.6]
- AJ81_02150: ATPase AAA [K03657; EC 5.6.2.4]
- AJ81_05490: DNA polymerase III [K03763; EC 2.7.7.7]
- AJ81_01825: DNA mismatch repair protein MutS [K07456]
- AJ81_03600: hypothetical protein [K07456]
- AJ81_02695: single-stranded DNA exonuclease RecJ [K07462; EC 3.1.-.-]
